One subsystem of EMBL GEMs Bacillus cohnii NBRC 15565, a genome-scale metabolic model of Bacillus cohnii NBRC 15565: 4 reactions and 4 genes.
The model file names no subsystems; reactions are grouped by the subsystem or pathway that their identifiers have in BiGG, VMH, KEGG or MetaCyc, so a group may be only a fragment of its pathway.

1. Glutamine synthetase, EC 6.3.1.2
   ATP + L-Glutamate + Ammonium → ADP + L-Glutamine + H+ + Phosphate  (cytosol)
   Genes: WP_066416549.1

2. Glutaminase, EC 6.3.5.5
   L-Glutamine + H2O → L-Glutamate + Ammonium  (cytosol)
   Genes: WP_066419347.1

3. Glutamate dehydrogenase  NAD, EC 1.4.1.4
   L-Glutamate + H2O + NAD+ → 2-Oxoglutarate + H+ + NADH + Ammonium  (cytosol)
   Genes: WP_066420206.1

4. Glutamate dehydrogenase (NADP), EC 1.4.1.4
   L-Glutamate + H2O + NADP+ ⇌ 2-Oxoglutarate + H+ + NADPH + Ammonium  (cytosol)
   Genes: WP_066418775.1

Genes: WP_066416549.1, WP_066420206.1, WP_066418775.1, WP_066419347.1

Subsystem: Glutamate metabolism